1,6-anhydro-N-acetylmuramate degradation in Falsochrobactrum shanghaiense

Class: Amino-sugar metabolism. Proteins placed by automatic annotation (unreviewed entries).

Member: anhydro-N-acetylmuramic acid kinase (EC 2.7.1.170). Genes: anmK (DKP76_09550, A0A316J9S5)
  1,6-anhydro-N-acetyl-beta-muramate + ATP + H2O = N-acetyl-D-muramate 6-phosphate + ADP + H(+) [RHEA:24952]
